# Protein homeostasis > ubiquitin-proteasome system > ubiquitin-fold protein deconjugation > RUB deconjugation > COP9 signalosome complex > component CSN3

Organism: Oryza brachyantha
Source: MapMan bin assignment (PLAZA 5.0)

Genes assigned to this bin (1):
- LOC102721100 (COP9 signalosome complex subunit 3)

Identifier: 19.2.3.3.1.3
Parent bin: Protein homeostasis > ubiquitin-proteasome system > ubiquitin-fold protein deconjugation > RUB deconjugation > COP9 signalosome complex
